IMP biosynthesis via de novo pathway in Pestalotiopsis fici W106-1

Class: Purine metabolism. Proteins placed by automatic annotation (unreviewed entries).

Sub-pathway: 5-amino-1-(5-phospho-D-ribosyl)imidazole from N(2)-formyl-N(1)-(5-phospho-D-ribosyl)glycinamide
Step 2 of 2: phosphoribosylformylglycinamidine cyclo-ligase (EC 6.3.3.1); phosphoribosylamine--glycine ligase (EC 6.3.4.13). Genes: PFICI_11842 (W3WRG0)
  2-formamido-N(1)-(5-O-phospho-beta-D-ribosyl)acetamidine + ATP = 5-amino-1-(5-phospho-beta-D-ribosyl)imidazole + ADP + phosphate + H(+) [RHEA:23032]
  5-phospho-beta-D-ribosylamine + glycine + ATP = N(1)-(5-phospho-beta-D-ribosyl)glycinamide + ADP + phosphate + H(+) [RHEA:17453]

Sub-pathway: 5-amino-1-(5-phospho-D-ribosyl)imidazole-4-carboxylate from 5-amino-1-(5-phospho-D-ribosyl)imidazole (carboxylase route)
Step 1 of 1: phosphoribosylaminoimidazole carboxylase (EC 4.1.1.21). Genes: PFICI_00262 (W3XK90)
  5-amino-1-(5-phospho-D-ribosyl)imidazole-4-carboxylate + H(+) = 5-amino-1-(5-phospho-beta-D-ribosyl)imidazole + CO2 [RHEA:10792]

Sub-pathway: IMP from 5-formamido-1-(5-phospho-D-ribosyl)imidazole-4-carboxamide
Step 1 of 1: IMP cyclohydrolase (EC 3.5.4.10); phosphoribosylaminoimidazolecarboxamide formyltransferase (EC 2.1.2.3). Genes: PFICI_00832 (W3XLX9)
  IMP + H2O = 5-formamido-1-(5-phospho-D-ribosyl)imidazole-4-carboxamide [RHEA:18445]
  (6R)-10-formyltetrahydrofolate + 5-amino-1-(5-phospho-beta-D-ribosyl)imidazole-4-carboxamide = 5-formamido-1-(5-phospho-D-ribosyl)imidazole-4-carboxamide + (6S)-5,6,7,8-tetrahydrofolate [RHEA:22192]

Sub-pathway: N(1)-(5-phospho-D-ribosyl)glycinamide from 5-phospho-alpha-D-ribose 1-diphosphate
Step 1 of 2: amidophosphoribosyltransferase (EC 2.4.2.14). Genes: PFICI_10669 (W3WZP3)
  5-phospho-beta-D-ribosylamine + L-glutamate + diphosphate = 5-phospho-alpha-D-ribose 1-diphosphate + L-glutamine + H2O [RHEA:14905]

Not placed at a step:
Other members. Genes: PFICI_02932 (W3XHJ8)
